Organism: Canis familiaris

Inferred computationally, by protein orthology, from the curated human pathway; names of forms and residue numbers follow that pathway's proteins.

Steps, following the curated links (steps without a link are placed after those that make their inputs):

Reaction 1: Dissociation of phosphoribosyl pyrophosphate amidotransferase tetramer
Equation: PPAT tetramer -> 2 PPAT dimer
Compartment: cytosol
Activated by: PRPP
Where:
  PPAT tetramer = complex of 2 PPAT dimer
  PPAT dimer = complex of 2 PPAT, S, Fe2+
  S = polysulfur
  PRPP = 5-O-phosphonato-alpha-D-ribofuranosyl diphosphate(5-)
References, PMID: 4348202, 4726295
Next: step 2

Reaction 2: PRPP + H2O + L-Glutamine => 5-Phosphoribosylamine + L-Glutamate + PPi
Equation: L-Gln + PRPP + H2O -> PPi + L-Glu + PRA
Compartment: cytosol
Catalysed by: PPAT dimer, amidophosphoribosyltransferase activity (EC 2.4.2.14)
Where:
  L-Gln = L-glutamine zwitterion
  L-Glu = L-glutamate(1-)
  PRA = 5-phospho-beta-D-ribosylaminium(1-)
References, PMID: 8380692, 18388293, 4348202, 4726295, 762062
Follows, from another pathway: PRPS1 dimer pyrophosphorylates R5P using dATP; PRPS dimers pyrophosphorylate R5P using ATP
Next: step 3
Leads on, in another pathway, to: PPA1 hydrolyzes pyrophosphate to orthophosphate

Reaction 3: 5-Phosphoribosylamine + Glycine + ATP => GAR + ADP + Pi
Equation: L-glycine + ATP + PRA -> GAR + H+ + Pi + ADP
Compartment: cytosol
Catalysed by: GART (LOC100856570), phosphoribosylamine-glycine ligase activity (EC 6.3.4.13)
Where:
  L-glycine = glycine zwitterion
  GAR = N(1)-(5-phospho-beta-D-ribosyl)glycinamide(1-)
References, PMID: 11381136, 2147474, 18388293
Next: step 4

Reaction 4: GAR + 10-Formyl-THF => FGAR + THF
Equation: GAR + 10-formyl-THF -> THF + H+ + N-Formyl-GAR
Compartment: cytosol
Catalysed by: GART (LOC100856570), phosphoribosylglycinamide formyltransferase activity (EC 2.1.2.2)
Where:
  10-formyl-THF = (6R)-10-formyltetrahydrofolate(2-)
  THF = (6S)-5,6,7,8-tetrahydrofolate(2-)
  N-Formyl-GAR = N(2)-formyl-N(1)-(5-phospho-beta-D-ribosyl)glycinamide(2-)
References, PMID: 11381136, 2147474, 18388293, 12450384
Next: step 5

Reaction 5: FGAR + L-Glutamine + ATP + H2O => FGAM + L-Glutamate + ADP + Pi
Equation: L-Gln + H2O + ATP + N-Formyl-GAR -> L-Glu + H+ + FGAM + Pi + ADP
Compartment: cytosol
Catalysed by: PFAS, phosphoribosylformylglycinamidine synthase activity (EC 6.3.5.3)
Where:
  FGAM = 2-formamido-N(1)-(5-O-phosphonato-beta-D-ribosyl)acetamidine
References, PMID: 8110788, 18388293
Next: step 6

Reaction 6: FGAM + ATP => AIR + ADP + Pi
Equation: FGAM + ATP -> H+ + AIR + Pi + ADP
Compartment: cytosol
Catalysed by: GART (LOC100856570), phosphoribosylformylglycinamidine cyclo-ligase activity (EC 6.3.3.1)
Where:
  AIR = 5-amino-1-(5-phosphonato-beta-D-ribosyl)imidazol-3-ium
References, PMID: 11381136, 2147474, 18388293
Next: step 7

Reaction 7: AIR + CO2 => CAIR
Equation: AIR + CO2 -> CAIR + H+
Compartment: cytosol
Catalysed by: PAICS octamer, phosphoribosylaminoimidazole carboxylase activity (EC 4.1.1.21)
Where:
  CAIR = 5-amino-1-(5-phosphonato-D-ribosyl)imidazolium-4-carboxylate(2-)
  PAICS octamer = complex of 8 PAICS
References, PMID: 2183217, 18388293, 17224163
Next: step 8

Reaction 8: CAIR + Aspartate + ATP => SAICAR + ADP + Pi
Equation: L-Asp + CAIR + ATP -> SAICAR + 2 H+ + Pi + ADP
Compartment: cytosol
Catalysed by: PAICS octamer, phosphoribosylaminoimidazolesuccinocarboxamide synthase activity (EC 6.3.2.6)
Where:
  L-Asp = L-aspartate(1-)
References, PMID: 2183217, 18388293, 17224163
Next: step 9

Reaction 9: SAICAR => AICAR + Fumarate
Equation: SAICAR -> FUMA + AICAR
Compartment: cytosol
Catalysed by: ADSL tetramer, (S)-2-(5-amino-1-(5-phospho-D-ribosyl)imidazole-4-carboxamido) succinate lyase (fumarate-forming) activity (EC 4.3.2.2)
Where:
  FUMA = fumarate(2-)
  AICAR = 5-amino-1-(5-phospho-D-ribosyl)imidazole-4-carboxamide(2-)
  ADSL tetramer = complex of 4 ADSL
References, PMID: 18388293, 10958654, 8366112
Next: step 10

Reaction 10: AICAR + 10-Formyl-THF => FAICAR + THF
Equation: AICAR + 10-formyl-THF -> FAICAR + THF
Compartment: cytosol
Catalysed by: ATIC dimer, phosphoribosylaminoimidazolecarboxamide formyltransferase activity (EC 2.1.2.3)
Where:
  FAICAR = 5-formamido-1-(5-phospho-D-ribosyl)imidazole-4-carboxamide(2-)
  ATIC dimer = complex of 2 ATIC
References, PMID: 11096114, 18388293, 8567683
Next: step 11

Reaction 11: FAICAR => IMP + H2O
Equation: FAICAR -> H2O + IMP
Compartment: cytosol
Catalysed by: ATIC dimer, IMP cyclohydrolase activity (EC 3.5.4.10)
References, PMID: 11096114, 18388293, 8567683
Next: step 16, step 12, step 14
Leads on, in another pathway, to: IMP + H2O => inosine + phosphate

Reaction 12: IMP + L-Aspartate + GTP => Adenylosuccinate + GDP + Pi [ADSS]
Equation: L-Asp + IMP + GTP -> GDP + 2 H+ + ADS + Pi
Compartment: cytosol
Catalysed by: ADSS, ADSSL1 dimers, adenylosuccinate synthase activity (EC 6.3.4.4)
Negative regulators: F1,6PP | ADS | GDP | GMP
Where:
  ADS = N(6)-(1,2-dicarboxylatoethyl)-AMP(4-)
  ADSS, ADSSL1 dimers = any of adenylosuccinate synthetase like 1 holoenzyme dimer, adenylosuccinate synthetase holoenzyme dimer
  adenylosuccinate synthetase like 1 holoenzyme dimer = complex of 2 adenylosuccinate synthetase like 1 holoenzyme
  adenylosuccinate synthetase like 1 holoenzyme = complex of ADSSL1 (ADSS1), Mg2+
  adenylosuccinate synthetase holoenzyme dimer = complex of 2 adenylosuccinate synthetase holoenzyme
  adenylosuccinate synthetase holoenzyme = complex of ADSS (ADSS2), Mg2+
  F1,6PP = beta-D-fructofuranose 1,6-bisphosphate(4-)
  GMP = guanosine 5'-monophosphate(2-)
References, PMID: 15786719, 1592113
Next: step 13

Reaction 13: Adenylosuccinate => AMP + Fumarate
Equation: ADS -> FUMA + AMP
Compartment: cytosol
Catalysed by: ADSL tetramer, (S)-2-(5-amino-1-(5-phospho-D-ribosyl)imidazole-4-carboxamido) succinate lyase (fumarate-forming) activity (EC 4.3.2.2)
References, PMID: 10958654, 8366112
Next: step 16
Leads on, in another pathway, to: AMP + ATP => 2 ADP; AMP + H2O => IMP + NH4+ (AMPD)

Reaction 14: IMP + NAD(+) + H2O => XMP + NADH + H(+)
Equation: NAD + H2O + IMP -> H+ + XMP + NADH
Compartment: cytosol
Catalysed by: IMPDH tetramers, IMP dehydrogenase activity (EC 1.1.1.205)
Negative regulators: XMP | IMPDH tetramers:IMPDH inhibitors
Where:
  XMP = 5'-xanthylate(2-)
  IMPDH tetramers = any of IMPDH1 tetramer, IMPDH2 tetramer
  IMPDH1 tetramer = complex of 4 IMPDH1
  IMPDH2 tetramer = complex of 4 IMPDH2
  IMPDH tetramers:IMPDH inhibitors = complex of IMPDH inhibitors, IMPDH tetramers
  IMPDH inhibitors = any of ERL-080, thioguanine, RBV
  ERL-080 = mycophenolic acid [Guide to Pharmacology:6832]
  thioguanine = thioguanine [Guide to Pharmacology:6845]
  RBV = ribavirin [Guide to Pharmacology:6842]
References, PMID: 7903306
Next: step 15

Reaction 15: XMP + L-Glutamine + ATP + H2O => GMP + L-Glutamate + AMP + pyrophosphate
Equation: L-Gln + XMP + H2O + ATP -> PPi + GMP + L-Glu + 2 H+ + AMP
Compartment: cytosol
Catalysed by: GMPS, GMP synthase (glutamine-hydrolyzing) activity (EC 6.3.5.2)
References, PMID: 8089153, 7706277
Next: step 16
Leads on, in another pathway, to: PPA1 hydrolyzes pyrophosphate to orthophosphate; GMP + ATP => GDP + ADP; IMP + H2O => inosine + phosphate

Reaction 16: Formation of phosphoribosyl pyrophosphate amidotransferase tetramer
Equation: 2 PPAT dimer -> PPAT tetramer
Compartment: cytosol
Activated by: IMP | AMP | GMP
References, PMID: 4348202, 4726295

Reaction 17: IMPDH tetramers bind IMPDH inhibitors
Equation: IMPDH inhibitors + IMPDH tetramers -> IMPDH tetramers:IMPDH inhibitors
Compartment: cytosol
References, PMID: 18609073, 21320556, 1967654, 14529546, 21960835

Genes (11): ADSL, ADSS1, ADSS2, ATIC, GMPS, IMPDH1, IMPDH2, LOC100856570, PAICS, PFAS, PPAT

Pathway: Purine ribonucleoside monophosphate biosynthesis
Reactome R-CFA-73817; GO: purine ribonucleoside monophosphate biosynthetic process (GO:0009168)

Part of: Nucleotide biosynthesis

References, PMID: 1574589